Malonyl-CoA biosynthesis in Crenobacter luteus

Class: Lipid metabolism. Proteins placed by automatic annotation (unreviewed entries).

Sub-pathway: malonyl-CoA from acetyl-CoA
Step 1 of 1: biotin carboxylase (EC 6.3.4.14). Genes: AVW16_13070 (A0A165F246)
  N(6)-biotinyl-L-lysyl-[protein] + hydrogencarbonate + ATP = N(6)-carboxybiotinyl-L-lysyl-[protein] + ADP + phosphate + H(+) [RHEA:13501]
Step 1 of 1: acetyl-CoA carboxytransferase (EC 2.1.3.15). Genes: accA (AVW16_04940, A0A161SL36), accD (AVW16_04445, A0A165G6S9)
  N(6)-carboxybiotinyl-L-lysyl-[protein] + acetyl-CoA = N(6)-biotinyl-L-lysyl-[protein] + malonyl-CoA [RHEA:54728]
